# Protein modification > phosphorylation > CAMK protein kinase superfamily > SNF1-related SnRK1 kinase complex > regulatory subunit betagamma

Organism: Chenopodium quinoa
Source: MapMan bin assignment (MapMan store resource 546)

Genes assigned to this bin (2):
- aur62000807-ra
- aur62005161-ra

Identifier: 18.4.5.1.4
Parent bin: Protein modification > phosphorylation > CAMK protein kinase superfamily > SNF1-related SnRK1 kinase complex
